MapMan bin: Carbohydrate metabolism > plastidial glycolysis > enolase
Species: Solanum lycopersicum
Database: MapMan bin assignment (PLAZA 5.0)
Identifier: 3.12.7
Parent bin: Carbohydrate metabolism > plastidial glycolysis

Genes assigned to this bin (1):
- LOC101267392 (enolase 1, chloroplastic)
